Pathway: Alanine, aspartate and glutamate metabolism - Chlorobium chlorochromatii
KEGG pathway cch00250
Organism: Chlorobium chlorochromatii (Prokaryotes > Bacteria > Chlorobiota > Chlorobium)
Derived from the reference map by orthology, which does not show that the pathway is active here.
Class: Metabolism > Amino acid metabolism

[Reactions]
  Succinate semialdehyde => Succinate. Succinate semialdehyde + NAD+ + H2O <=> Succinate + NADH + H+ (R00713, EC 1.2.1.16). Catalysed by succinate-semialdehyde dehydrogenase / glutarate-semialdehyde dehydrogenase: Cag_0330.
  Succinate semialdehyde => Succinate. Succinate semialdehyde + NADP+ + H2O <=> Succinate + NADPH + H+ (R00714, EC 1.2.1.16, 1.2.1.79). Catalysed by succinate-semialdehyde dehydrogenase / glutarate-semialdehyde dehydrogenase: Cag_0330.
  L-Glutamate <=> Ammonia + 2-Oxoglutarate. L-Glutamate + NADP+ + H2O <=> 2-Oxoglutarate + Ammonia + NADPH + H+ (R00248, EC 1.4.1.13). Catalysed by glutamate synthase (NADPH) large chain: Cag_0186; glutamate synthase (NADPH) small chain: Cag_0185, Cag_0537, Cag_0580.
  L-Glutamine + 2-Oxoglutarate => L-Glutamate. 2 L-Glutamate + NADP+ <=> L-Glutamine + 2-Oxoglutarate + NADPH + H+ (R00114, EC 1.4.1.13). Catalysed by glutamate synthase (NADPH) large chain: Cag_0186; glutamate synthase (NADPH) small chain: Cag_0185, Cag_0537, Cag_0580.
  L-Glutamate => L-Glutamine. ATP + L-Glutamate + Ammonia <=> ADP + Orthophosphate + L-Glutamine (R00253, EC 6.3.1.2). Catalysed by glutamine synthetase: Cag_1588.
  L-Glutamine => Ammonia + L-Glutamate. L-Glutamine + H2O <=> L-Glutamate + Ammonia (R00256, EC 3.5.1.2, 6.3.5.5). Catalysed by carbamoyl-phosphate synthase large subunit: Cag_0173, Cag_1787; carbamoyl-phosphate synthase small subunit: Cag_0107; phosphoribosylformylglycinamidine synthase subunit PurQ / glutaminase: Cag_0937.
  L-Glutamine => Carbamoyl phosphate. 2 ATP + L-Glutamine + HCO3- + H2O <=> 2 ADP + Orthophosphate + L-Glutamate + Carbamoyl phosphate (R00575, EC 6.3.5.5). Catalysed by carbamoyl-phosphate synthase large subunit: Cag_0173, Cag_1787; carbamoyl-phosphate synthase small subunit: Cag_0107.
  L-Glutamine => D-Glucosamine 6-phosphate. L-Glutamine + D-Fructose 6-phosphate <=> L-Glutamate + D-Glucosamine 6-phosphate (R00768, EC 2.6.1.16). Catalysed by glutamine---fructose-6-phosphate transaminase (isomerizing): Cag_0005.
  L-Glutamine => 5-Phosphoribosylamine. 5-Phosphoribosylamine + Diphosphate + L-Glutamate <=> L-Glutamine + 5-Phospho-alpha-D-ribose 1-diphosphate + H2O (R01072, EC 2.4.2.14). Catalysed by amidophosphoribosyltransferase: Cag_0525.
  Pyruvate => L-Alanine. L-Alanine + NAD+ + H2O <=> Pyruvate + Ammonia + NADH + H+ (R00396, EC 1.4.1.1). Catalysed by alanine dehydrogenase: Cag_1878.
  L-Aspartate <=> Oxaloacetate. L-Aspartate + 2-Oxoglutarate <=> Oxaloacetate + L-Glutamate (R00355, EC 2.6.1.1). Catalysed by aspartate aminotransferase: Cag_1440.
  L-Aspartate => Oxaloacetate. L-Aspartate + H2O + Oxygen <=> Oxaloacetate + Ammonia + Hydrogen peroxide (R00357, EC 1.4.3.16). Catalysed by L-aspartate oxidase: Cag_1159.
  L-Aspartate => N6-(1,2-Dicarboxyethyl)-AMP. GTP + IMP + L-Aspartate <=> GDP + Orthophosphate + N6-(1,2-Dicarboxyethyl)-AMP (R01135, EC 6.3.4.4). Catalysed by adenylosuccinate synthase: Cag_1816.
  N6-(1,2-Dicarboxyethyl)-AMP => Fumarate. N6-(1,2-Dicarboxyethyl)-AMP <=> Fumarate + AMP (R01083, EC 4.3.2.2). Catalysed by adenylosuccinate lyase: Cag_1139.
  L-Aspartate => N-Carbamoyl-L-aspartate. Carbamoyl phosphate + L-Aspartate <=> Orthophosphate + N-Carbamoyl-L-aspartate (R01397, EC 2.1.3.2). Catalysed by aspartate carbamoyltransferase catalytic subunit: Cag_1334.
  L-Aspartate => N-(L-Arginino)succinate. ATP + L-Citrulline + L-Aspartate <=> AMP + Diphosphate + N-(L-Arginino)succinate (R01954, EC 6.3.4.5). Catalysed by argininosuccinate synthase: Cag_0777.
  N-(L-Arginino)succinate => Fumarate. N-(L-Arginino)succinate <=> Fumarate + L-Arginine (R01086, EC 4.3.2.1). Catalysed by argininosuccinate lyase: Cag_0730.

[Compounds on the reference map, across all species]
Ammonia; Pyruvate; L-Glutamate; 2-Oxoglutarate; Oxaloacetate; L-Alanine; Succinate; L-Aspartate; L-Glutamine; Fumarate; L-Asparagine; Citrate; Carbamoyl phosphate; Succinate semialdehyde; 4-Aminobutanoate; D-Glucosamine 6-phosphate; D-Aspartate; N-Carbamoyl-L-aspartate; 2-Oxoglutaramate; N-Acetyl-L-aspartate; 2-Oxosuccinamate; 5-Phosphoribosylamine; N-(L-Arginino)succinate; N6-(1,2-Dicarboxyethyl)-AMP; (S)-1-Pyrroline-5-carboxylate; N-Acetylaspartylglutamate; beta-Citryl-L-glutamate; N-Acetylaspartylglutamylglutamate

[Related pathways]
  Glycolysis / Gluconeogenesis; Citrate cycle (TCA cycle); Arginine biosynthesis; Purine metabolism; Pyrimidine metabolism; Glycine, serine and threonine metabolism; Monobactam biosynthesis; Lysine biosynthesis; Arginine and proline metabolism; Histidine metabolism; beta-Alanine metabolism; D-Amino acid metabolism; Glutathione metabolism; Amino sugar and nucleotide sugar metabolism; Pyruvate metabolism; Glyoxylate and dicarboxylate metabolism; Butanoate metabolism; C5-Branched dibasic acid metabolism; Nicotinate and nicotinamide metabolism; Pantothenate and CoA biosynthesis; Porphyrin metabolism; Nitrogen metabolism
